Organism: Elaeis guineensis
Source: MapMan bin assignment (PLAZA 5.0)

Genes assigned to this bin (1):
- p5.00_sc00068_p0028

MapMan bin: Cell cycle organisation > organellar DNA replication > genome stability maintenance > RecA-activity modulator (RecX)
Identifier: 13.5.8.3
Parent bin: Cell cycle organisation > organellar DNA replication > genome stability maintenance
